Insect hormone biosynthesis in Brachypodium distachyon
Subsystem of Path2Models BMID000000141856, a genome-scale metabolic model of Brachypodium distachyon. It holds 3 reactions and 2 genes.
The model assigns no subsystems; reactions are grouped by the KEGG pathway of their KEGG reaction, so a group may be only a fragment of its pathway. Arrows are two-way because the pipeline did not curate directions.

reaction | equation | compartment | EC | gene rule | PMID
Cholesterol:NADP+ delta7-oxidoreductase | H(+) + NADPH + cholesta-5,7-dien-3beta-ol <=> cholesterol + NADP(+) | intracellular | 1.3.1.21 | LOC100831660 | -
2-trans,6-trans-farnesol:NADP+ 1-oxidoreductase | H(+) + (2E,6E)-farnesal + NADPH <=> (2E,6E)-farnesol + NADP(+) | intracellular | 1.1.1.216 | LOC100829741 | -
R08145 | Farnesol <=> Farnesal | intracellular | - | LOC100829741 | -